Pyridoxal 5'-phosphate biosynthesis in Kutzneria kofuensis

Class: Cofactor biosynthesis. Proteins placed by automatic annotation (unreviewed entries).

Member: pyridoxal 5'-phosphate synthase (glutamine hydrolyzing) (EC 4.3.3.6). Genes: pdxS (BJ998_000914, A0A7W9NF78)
  aldehydo-D-ribose 5-phosphate + D-glyceraldehyde 3-phosphate + L-glutamine = pyridoxal 5'-phosphate + L-glutamate + phosphate + 3 H2O + H(+) [RHEA:31507]
Member: pyridoxal 5'-phosphate synthase (glutamine hydrolyzing) (EC 4.3.3.6); glutaminase (EC 3.5.1.2). Genes: pdxT (BJ998_000904, A0A7W9KBS3)
  aldehydo-D-ribose 5-phosphate + D-glyceraldehyde 3-phosphate + L-glutamine = pyridoxal 5'-phosphate + L-glutamate + phosphate + 3 H2O + H(+) [RHEA:31507]
  L-glutamine + H2O = L-glutamate + NH4(+) [RHEA:15889]
